# Mismatch repair - Metamycoplasma subdolum
KEGG pathway msud03430
Organism: Metamycoplasma subdolum (Prokaryotes > Bacteria > Mycoplasmatota > Metamycoplasma)
The steps and any description are KEGG's general ones. This genome's genes are matched to them by orthology.
Only part of this genome's gene assignments is listed here.
Class: Genetic Information Processing > Replication and repair

Genes:
- ligA (R9C05_01015): DNA ligase (NAD+) [K01972; EC 6.5.1.2]
- dnaE (R9C05_00395): DNA polymerase III subunit alpha [K02337; EC 2.7.7.7]
- dnaN (R9C05_00010): DNA polymerase III subunit beta [K02338; EC 2.7.7.7]
- holA (R9C05_01040): DNA polymerase III subunit delta [K02340; EC 2.7.7.7]
- dnaX (R9C05_01345): DNA polymerase III subunit gamma/tau [K02343; EC 2.7.7.7]
- R9C05_02535: UvrD-helicase domain-containing protein [K03657; EC 5.6.2.4]
